A KEGG organism pathway
Organism: Xanthomonas theicola (Prokaryotes > Bacteria > other Gammaproteobacteria > Xanthomonas)
The steps and any description are KEGG's general ones. This genome's genes are matched to them by orthology.
Only part of this genome's gene assignments is listed here.

Reactions:
  2-Oxo-2,3-dihydrofuran-5-acetate => 3-Oxoadipate. 2-Oxo-2,3-dihydrofuran-5-acetate + H2O <=> 3-Oxoadipate (R02991, EC 3.1.1.24). Catalysed by 3-oxoadipate enol-lactonase: pcaD (G4Q83_17925), pcaD (G4Q83_18245).
  3-Oxoadipate => 3-Oxoadipyl-CoA. Succinyl-CoA + 3-Oxoadipate <=> Succinate + 3-Oxoadipyl-CoA (R02990, EC 2.8.3.6). Catalysed by 3-oxoadipate CoA-transferase, alpha subunit: G4Q83_18275; 3-oxoadipate CoA-transferase, beta subunit: G4Q83_18270.
  3-Oxoadipyl-CoA => Succinyl-CoA + Acetyl-CoA. Succinyl-CoA + Acetyl-CoA <=> CoA + 3-Oxoadipyl-CoA (R00829, EC 2.3.1.16, 2.3.1.174). Catalysed by acetyl-CoA acyltransferase: G4Q83_08220; 3-oxoadipyl-CoA thiolase: pcaF (G4Q83_18265).
  3,4-Dihydroxybenzoate => 3-Carboxy-cis,cis-muconate. 3,4-Dihydroxybenzoate + Oxygen <=> 3-Carboxy-cis,cis-muconate (R01631, EC 1.13.11.3). Catalysed by protocatechuate 3,4-dioxygenase, alpha subunit: pcaG (G4Q83_18255); protocatechuate 3,4-dioxygenase, beta subunit: pcaH (G4Q83_18260).
  3-Carboxy-cis,cis-muconate => 2-Carboxy-2,5-dihydro-5-oxofuran-2-acetate. 2-Carboxy-2,5-dihydro-5-oxofuran-2-acetate <=> 3-Carboxy-cis,cis-muconate (R03307, EC 5.5.1.2). Catalysed by 3-carboxy-cis,cis-muconate cycloisomerase: G4Q83_18250.
  2-Carboxy-2,5-dihydro-5-oxofuran-2-acetate <=> 2-Oxo-2,3-dihydrofuran-5-acetate. 2-Carboxy-2,5-dihydro-5-oxofuran-2-acetate <=> 2-Oxo-2,3-dihydrofuran-5-acetate + CO2 (R03470, EC 4.1.1.44). Catalysed by 4-carboxymuconolactone decarboxylase: G4Q83_06920, pcaC (G4Q83_18240).
  3-Hydroxypimeloyl-CoA => 3-Oxopimeloyl-CoA. 3-Hydroxypimeloyl-CoA + NAD+ <=> 3-Oxopimeloyl-CoA + NADH + H+ (R05305, EC 1.1.1.35). Catalysed by 3-hydroxyacyl-CoA dehydrogenase / enoyl-CoA hydratase / 3-hydroxybutyryl-CoA epimerase: G4Q83_08430; 3-hydroxyacyl-CoA dehydrogenase: G4Q83_08215.
  3-Oxopimeloyl-CoA => Glutaryl-CoA. 3-Oxopimeloyl-CoA + CoA <=> Glutaryl-CoA + Acetyl-CoA (R05586, EC 2.3.1.16). Catalysed by acetyl-CoA acyltransferase: G4Q83_08220.
  Crotonoyl-CoA => (S)-3-Hydroxybutanoyl-CoA. (S)-3-Hydroxybutanoyl-CoA <=> Crotonoyl-CoA + H2O (R03026, EC 4.2.1.17). Catalysed by 3-hydroxyacyl-CoA dehydrogenase / enoyl-CoA hydratase / 3-hydroxybutyryl-CoA epimerase: G4Q83_08430.
  Acetoacetyl-CoA => Acetyl-CoA. 2 Acetyl-CoA <=> CoA + Acetoacetyl-CoA (R00238, EC 2.3.1.16, 2.3.1.9). Catalysed by acetyl-CoA C-acetyltransferase: G4Q83_00700, G4Q83_18840; acetyl-CoA acyltransferase: G4Q83_08220.

The pathway described above: Benzoate degradation - Xanthomonas theicola
KEGG pathway xth00362
Class: Metabolism > Xenobiotics biodegradation and metabolism
